Entner-Doudoroff pathway in Aliidiomarina shirensis

Class: Carbohydrate metabolism. Proteins placed by automatic annotation (unreviewed entries).

Member: phosphogluconate dehydratase (EC 4.2.1.12). Genes: edd (CWE13_08575, A0A432WSZ1)
  6-phospho-D-gluconate = 2-dehydro-3-deoxy-6-phospho-D-gluconate + H2O [RHEA:17277]
